UMP biosynthesis via de novo pathway in Williamsoniiplasma lucivorax

Class: Pyrimidine metabolism. Proteins placed by automatic annotation (unreviewed entries).

Sub-pathway: (S)-dihydroorotate from bicarbonate
Step 2 of 3: aspartate carbamoyltransferase (EC 2.1.3.2). Genes: pyrB (ELUCI_v1c09150, A0A2S5RAI8)
  carbamoyl phosphate + L-aspartate = N-carbamoyl-L-aspartate + phosphate + H(+) [RHEA:20013]

Sub-pathway: UMP from orotate
Step 1 of 2: orotate phosphoribosyltransferase (EC 2.4.2.10). Genes: pyrE (ELUCI_v1c09110, A0A2S5R9X7)
  orotidine 5'-phosphate + diphosphate = orotate + 5-phospho-alpha-D-ribose 1-diphosphate [RHEA:10380]
Step 2 of 2: orotidine-5'-phosphate decarboxylase (EC 4.1.1.23). Genes: pyrF (ELUCI_v1c09120, A0A2S5RAB5)
  orotidine 5'-phosphate + H(+) = UMP + CO2 [RHEA:11596]

Not placed at a step:
Member. Genes: pyrDI (ELUCI_v1c09130, A0A2S5RA06)
  (S)-dihydroorotate + A = orotate + AH2 [RHEA:18073]
